Organism: Halobacteriovorax marinus SJ, genome GCF_000210915.2 (Bdellovibrionota); 11 of 16 orthologous groups of one pathway present.

- RsmA, 16S rRNA A1518 and A1519 N6-dimethyltransferase RsmA/KsgA/DIM1 (COG0030; EC 2.1.1.182): BMS_RS03525 (WP_014243413.1, 267 aa)
- RsmC, 16S rRNA G1207 or 23S rRNA G1835 methylase RsmC/RlmG (COG2813; EC 2.1.1.172;EC 2.1.1.174): BMS_RS04535 (WP_014243613.1, 358 aa)
- RsmD, 16S rRNA G966 N2-methylase RsmD (COG0742; EC 2.1.1.171): BMS_RS12625 (WP_014245208.1, 193 aa)
- RsmE, 16S rRNA U1498 N3-methylase RsmE (COG1385; EC 2.1.1.193): BMS_RS00400 (WP_014242806.1, 230 aa), BMS_RS14070 (WP_014245491.1, 237 aa)
- RsmG, 16S rRNA G527 N7-methylase RsmG (COG0357; EC 2.1.1.170): BMS_RS17275 (WP_014245955.1, 213 aa)
- RmsH, 16S rRNA C1402 N4-methylase RsmH (COG0275; EC 2.1.1.199): BMS_RS00305 (WP_014242787.1, 325 aa)
- RsmI, 16S rRNA C1402 (ribose-2'-O) methylase RsmI (COG0313; EC 2.1.1.198): BMS_RS07025 (WP_014244116.1, 230 aa), BMS_RS08935 (WP_014244489.1, 272 aa)
- RimM, 16S rRNA maturation factor RimM (COG0806): BMS_RS08975 (WP_014244497.1, 180 aa)
- RsuA, 16S rRNA U516 or 23S rRNA U2605 pseudouridylate synthase RsuA (COG1187; EC 5.4.99.19): BMS_RS02045 (WP_014243125.1, 343 aa)
- YbeY, 16S rRNA maturation RNase YbeY (COG0319): BMS_RS16640 (WP_157765632.1, 186 aa)
- RlmE, 16S rRNA U1369 methylase RlmE/FtsJ (COG0293): BMS_RS00515 (WP_014242830.1, 197 aa)
Not found in this genome: RsmB (COG0144), IMP4 (COG2136), Nop10 (COG2260), Tsr3 (COG2042), GAR1 (COG3277)

Pathway or system: 16S rRNA modification.
